A KEGG organism pathway
Organism: Brevibacterium linens BS258 (Prokaryotes > Bacteria > Actinomycetota > Brevibacterium)
Projected from a reference pathway through KEGG orthologs, so not all of it need apply to this organism.

## Reaction sequence 1 (genes listed for only part of it)
Step 1: Pyruvate => (R)-2-Methylmalate. Reaction R07399. No gene is listed for this step.
Step 2: (R)-2-Methylmalate <=> 2-Methylmaleate. (R)-2-Methylmalate <=> 2-Methylmaleate + H2O (R03896, EC 4.2.1.35). Catalysed by 3-isopropylmalate/(R)-2-methylmalate dehydratase large subunit: A2T55_12055; 3-isopropylmalate/(R)-2-methylmalate dehydratase small subunit: A2T55_12050.
Step 3: 2-Methylmaleate <=> D-erythro-3-Methylmalate. 2-Methylmaleate + H2O <=> D-erythro-3-Methylmalate (R03898, EC 4.2.1.35). Catalysed by 3-isopropylmalate/(R)-2-methylmalate dehydratase large subunit: A2T55_12055; 3-isopropylmalate/(R)-2-methylmalate dehydratase small subunit: A2T55_12050.
Step 4: D-erythro-3-Methylmalate <=> 2-Oxobutanoate. 2-Oxobutanoate + CO2 + NADH + H+ <=> D-erythro-3-Methylmalate + NAD+ (R00994, EC 1.1.1.85). Catalysed by 3-isopropylmalate dehydrogenase: A2T55_12205.

## Further reactions
Pyruvate => (S)-2-Acetolactate. (S)-2-Acetolactate + CO2 <=> 2 Pyruvate (R00226, EC 2.2.1.6). Catalysed by acetolactate synthase I/II/III large subunit: A2T55_00365, A2T55_04090, A2T55_11350, A2T55_11640, A2T55_12240, A2T55_12860, A2T55_12870; acetolactate synthase I/III small subunit: A2T55_12235.
Itaconate <=> Itaconyl-CoA. ATP + Itaconate + CoA <=> ADP + Orthophosphate + Itaconyl-CoA (R02404, EC 6.2.1.5). Catalysed by succinyl-CoA synthetase alpha subunit: A2T55_12710; succinyl-CoA synthetase beta subunit: A2T55_12715.

The pathway described above: C5-Branched dibasic acid metabolism - Brevibacterium linens BS258
KEGG pathway bly00660
Class: Metabolism > Carbohydrate metabolism
